Organism: Falsiroseomonas algicola. Proteins placed by automatic annotation (unreviewed entries).

Sub-pathway: S-methyl-5-thio-alpha-D-ribose 1-phosphate from S-methyl-5'-thioadenosine (phosphorylase route)
Step 1 of 1: S-methyl-5'-thioadenosine phosphorylase (EC 2.4.2.28). Genes: mtnP (G3576_11630, A0A6M1LK02)
  S-methyl-5'-thioadenosine + phosphate = 5-(methylsulfanyl)-alpha-D-ribose 1-phosphate + adenine [RHEA:11852]

Sub-pathway: L-methionine from S-methyl-5-thio-alpha-D-ribose 1-phosphate
Step 1 of 6: S-methyl-5-thioribose-1-phosphate isomerase (EC 5.3.1.23). Genes: mtnA (G3576_03965, A0A6M1LFL1)
  5-(methylsulfanyl)-alpha-D-ribose 1-phosphate = 5-(methylsulfanyl)-D-ribulose 1-phosphate [RHEA:19989]
  5-deoxy-alpha-D-ribose 1-phosphate = 5-deoxy-D-ribulose 1-phosphate [RHEA:61296]
Step 2 of 6: methylthioribulose 1-phosphate dehydratase (EC 4.2.1.109). Genes: mtnB (G3576_23330, A0A6M1LTR8)
  5-(methylsulfanyl)-D-ribulose 1-phosphate = 5-methylsulfanyl-2,3-dioxopentyl phosphate + H2O [RHEA:15549]
Step 3 of 6: acireductone synthase (EC 3.1.3.77). Genes: mtnC (G3576_23340, A0A6M1LRC8)
  5-methylsulfanyl-2,3-dioxopentyl phosphate + H2O = 1,2-dihydroxy-5-(methylsulfanyl)pent-1-en-3-one + phosphate [RHEA:21700]
Step 5 of 6: acireductone dioxygenase (Ni(2+)-requiring) (EC 1.13.11.53); acireductone dioxygenase (Fe(2+)-requiring) (EC 1.13.11.54). Genes: mtnD (G3576_23335, A0A6M1LRA3)
  1,2-dihydroxy-5-(methylsulfanyl)pent-1-en-3-one + O2 = 3-(methylsulfanyl)propanoate + CO + formate + 2 H(+) [RHEA:14161]
  1,2-dihydroxy-5-(methylsulfanyl)pent-1-en-3-one + O2 = 4-methylsulfanyl-2-oxobutanoate + formate + 2 H(+) [RHEA:24504]

Pathway: L-methionine biosynthesis via salvage pathway (amino-acid biosynthesis) in Falsiroseomonas algicola.
